Pathway: Folate biosynthesis - Metarhizium brunneum
KEGG pathway mbrn00790
Organism: Metarhizium brunneum (Eukaryotes > Fungi > Ascomycetes > Sordariomycetes)
The steps and any description are KEGG's general ones. This genome's genes are matched to them by orthology.
Class: Metabolism > Metabolism of cofactors and vitamins

## Tetrahydrofolate biosynthesis, GTP => THF (module M00126, partly present)
1. GTP => Formamidopyrimidine nucleoside triphosphate. GTP + H2O <=> Formamidopyrimidine nucleoside triphosphate (R00428, EC 3.5.4.16). Catalysed by GTP cyclohydrolase IA: gch-1_1 (26242549), gch-1_0 (26246848).
2. Formamidopyrimidine nucleoside triphosphate => 2,5-Diaminopyrimidine nucleoside triphosphate. Formamidopyrimidine nucleoside triphosphate + H2O <=> 2,5-Diaminopyrimidine nucleoside triphosphate + Formate (R05046, EC 3.5.4.16). Catalysed by GTP cyclohydrolase IA: gch-1_1, gch-1_0.
3. 2,5-Diaminopyrimidine nucleoside triphosphate <=> 2,5-Diamino-6-(5'-triphosphoryl-3',4'-trihydroxy-2'-oxopentyl)-amino-4-oxopyrimidine (R05048, EC 3.5.4.16). Catalysed by GTP cyclohydrolase IA: gch-1_1, gch-1_0.
4. 2,5-Diamino-6-(5'-triphosphoryl-3',4'-trihydroxy-2'-oxopentyl)-amino-4-oxopyrimidine => 7,8-Dihydroneopterin 3'-triphosphate. 7,8-Dihydroneopterin 3'-triphosphate + H2O <=> 2,5-Diamino-6-(5'-triphosphoryl-3',4'-trihydroxy-2'-oxopentyl)-amino-4-oxopyrimidine (R04639, EC 3.5.4.16). Catalysed by GTP cyclohydrolase IA: gch-1_1, gch-1_0.
5. 7,8-Dihydroneopterin 3'-triphosphate => Dihydroneopterin phosphate. Reaction R04638. No gene is listed for this step.
6. Dihydroneopterin phosphate => 7,8-Dihydroneopterin. Reaction R04621. No gene is listed for this step.
- Alternative to steps 5-6: 7,8-Dihydroneopterin 3'-triphosphate => 7,8-Dihydroneopterin. 7,8-Dihydroneopterin 3'-triphosphate + 3 H2O <=> 7,8-Dihydroneopterin + 3 Orthophosphate (R04620, EC 3.1.3.1). Catalysed by alkaline phosphatase: PHO8_0 (26240111), PHO8_1 (26242304); alkaline phosphatase D: phoD (26238053), G6M90_00g002950 (26244161).
7. 7,8-Dihydroneopterin => 6-(Hydroxymethyl)-7,8-dihydropterin. Reaction R03504. No gene is listed for this step.
8. 6-(Hydroxymethyl)-7,8-dihydropterin => 6-Hydroxymethyl-7,8-dihydropterin diphosphate. ATP + 6-(Hydroxymethyl)-7,8-dihydropterin <=> AMP + 6-Hydroxymethyl-7,8-dihydropterin diphosphate (R03503, EC 2.7.6.3). Catalysed by 2-amino-4-hydroxy-6-hydroxymethyldihydropteridine diphosphokinase / dihydropteroate synthase: fol1 (26237708).
9. From the product of step 7: 6-(Hydroxymethyl)-7,8-dihydropterin => Dihydropteroate. 6-(Hydroxymethyl)-7,8-dihydropterin + 4-Aminobenzoate <=> Dihydropteroate + H2O (R03066, EC 2.5.1.15). Catalysed by 2-amino-4-hydroxy-6-hydroxymethyldihydropteridine diphosphokinase / dihydropteroate synthase: fol1.
10. From the product of step 8: 6-Hydroxymethyl-7,8-dihydropterin diphosphate => Dihydropteroate. 6-Hydroxymethyl-7,8-dihydropterin diphosphate + 4-Aminobenzoate <=> Diphosphate + Dihydropteroate (R03067, EC 2.5.1.15). Catalysed by 2-amino-4-hydroxy-6-hydroxymethyldihydropteridine diphosphokinase / dihydropteroate synthase: fol1.
11. Dihydropteroate => Dihydrofolate. ATP + Dihydropteroate + L-Glutamate <=> ADP + Orthophosphate + Dihydrofolate (R02237, EC 6.3.2.12, 6.3.2.17). Catalysed by folylpolyglutamate synthase: met-6_0 (26242952), met-6_1 (26242953); dihydrofolate synthase: G6M90_00g078650 (26241276).
12. Dihydrofolate <=> Tetrahydrofolate. Tetrahydrofolate + NAD+ <=> Dihydrofolate + NADH + H+ (R00936, EC 1.5.1.3). Catalysed by dihydrofolate reductase: DYR_0 (26238430), DYR_1 (26241300). Alternatively: Tetrahydrofolate + NADP+ <=> Dihydrofolate + NADPH + H+ (R00939, EC 1.5.1.3). Catalysed by dihydrofolate reductase: DYR_0, DYR_1.

## Molybdenum cofactor biosynthesis, GTP => molybdenum cofactor (module M00880, partly present)
1. GTP => (8S)-3',8-Cyclo-7,8-dihydroguanosine 5'-triphosphate. GTP + S-Adenosyl-L-methionine + Reduced acceptor <=> (8S)-3',8-Cyclo-7,8-dihydroguanosine 5'-triphosphate + 5'-Deoxyadenosine + L-Methionine + Acceptor (R09394, EC 4.1.99.22). Catalysed by GTP 3',8-cyclase: Mocs1 (26238663).
2. (8S)-3',8-Cyclo-7,8-dihydroguanosine 5'-triphosphate => Precursor Z. Reaction R11372. No gene is listed for this step.
3. Precursor Z => Molybdopterin. Precursor Z + 2 Thiocarboxy-[sulfur-carrier protein] <=> Molybdopterin + 2 Sulfur-carrier protein (R09395, EC 2.8.1.12). Catalysed by molybdopterin synthase catalytic subunit: cnxH (26244710).
4. Molybdopterin => Adenylated molybdopterin. ATP + Molybdopterin <=> Diphosphate + Adenylated molybdopterin (R09726, EC 2.7.7.75). Catalysed by gephyrin: GPHN (26239264).
5. Adenylated molybdopterin => Molybdoenzyme molybdenum cofactor. Adenylated molybdopterin + Molybdate <=> Molybdoenzyme molybdenum cofactor + AMP + H2O (R09735, EC 2.10.1.1). Catalysed by gephyrin: GPHN.

## Further reactions
- GTP => 2,5-Diamino-6-(5-phospho-D-ribosylamino)pyrimidin-4(3H)-one. GTP + 4 H2O <=> Formate + 2,5-Diamino-6-(5-phospho-D-ribosylamino)pyrimidin-4(3H)-one + 2 Orthophosphate (R00425, EC 3.5.4.25). Catalysed by GTP cyclohydrolase II: G6M90_00g080000 (26247688).
- Dihydrofolate <=> Folate. Dihydrofolate + NAD+ <=> Folate + NADH + H+ (R02235, EC 1.5.1.3). Catalysed by dihydrofolate reductase: DYR_0, DYR_1.
- Folate => Tetrahydrofolate. Tetrahydrofolate + 2 NAD+ <=> Folate + 2 NADH + 2 H+ (R00937, EC 1.5.1.3). Catalysed by dihydrofolate reductase: DYR_0, DYR_1.
- Tetrahydrofolate <=> THF-L-glutamate. ATP + Tetrahydrofolate + L-Glutamate <=> ADP + Orthophosphate + THF-L-glutamate (R00942, EC 6.3.2.17). Catalysed by folylpolyglutamate synthase: met-6_0, met-6_1.
- Folate => Tetrahydrofolate. Tetrahydrofolate + 2 NADP+ <=> Folate + 2 NADPH + 2 H+ (R00940, EC 1.5.1.3). Catalysed by dihydrofolate reductase: DYR_0, DYR_1.
- Dihydrofolate <=> Folate. Dihydrofolate + NADP+ <=> Folate + NADPH + H+ (R02236, EC 1.5.1.3). Catalysed by dihydrofolate reductase: DYR_0, DYR_1.
- 4a-Hydroxytetrahydrobiopterin => Dihydrobiopterin. 4a-Hydroxytetrahydrobiopterin <=> Dihydrobiopterin + H2O (R04734, EC 4.2.1.96). Catalysed by 4a-hydroxytetrahydrobiopterin dehydratase: omt2 (26237581).
- 7,8-Dihydrobiopterin => Tetrahydrobiopterin. Tetrahydrobiopterin + NADP+ <=> 7,8-Dihydrobiopterin + NADPH + H+ (R11765, EC 1.5.1.3). Catalysed by dihydrofolate reductase: DYR_0, DYR_1.
- Molybdoenzyme molybdenum cofactor => Thio-molybdenum cofactor. Molybdoenzyme molybdenum cofactor + L-Cysteine + Reduced acceptor + H+ <=> Thio-molybdenum cofactor + L-Alanine + H2O + Acceptor (R11583, EC 2.8.1.9). Catalysed by molybdenum cofactor sulfurtransferase: hxB (26240975).
- Chorismate => 4-Amino-4-deoxychorismate. Chorismate + L-Glutamine <=> 4-Amino-4-deoxychorismate + L-Glutamate (R01716, EC 2.6.1.85). Catalysed by para-aminobenzoate synthetase: G6M90_00g020740 (26237917).
- 4-Amino-4-deoxychorismate => 4-Aminobenzoate. 4-Amino-4-deoxychorismate <=> 4-Aminobenzoate + Pyruvate (R05553, EC 4.1.3.38). Catalysed by 4-amino-4-deoxychorismate lyase: G6M90_00g011000 (26238865), UPS1 (26241314).
- THF-polyglutamate <=> THF-polyglutamate. ATP + THF-polyglutamate(n) + L-Glutamate <=> ADP + Orthophosphate + THF-polyglutamate(n+1) (R04241, EC 6.3.2.17). Catalysed by folylpolyglutamate synthase: met-6_0, met-6_1.
